Phospholipid biosynthesis in Rahnella aceris Y9602

Genome GCF_000187705.1 (Gammaproteobacteria); 8 of 8 orthologous groups present.

- PlsB, Glycerol-3-phosphate O-acyltransferase (COG2937; EC 2.3.1.15): RAHAQ_RS20330 (WP_013577372.1, 827 aa)
- PlsC, 1-acyl-sn-glycerol-3-phosphate acyltransferase (COG0204; EC 2.3.1.51): RAHAQ_RS03180 (WP_013573972.1, 245 aa), RAHAQ_RS04140 (WP_013574157.1, 721 aa), RAHAQ_RS04525 (WP_013574227.1, 270 aa)
- CdsA, CDP-diglyceride synthetase (COG0575; EC 2.7.7.41): RAHAQ_RS04360 (WP_013574199.1, 282 aa)
- Cls, Phosphatidylserine/phosphatidylglycerophosphate/cardiolipin synthase (COG1502; EC 2.7.8.8): RAHAQ_RS03715 (WP_013574071.1, 451 aa), RAHAQ_RS13070 (WP_013575940.1, 486 aa), RAHAQ_RS17760 (WP_013576860.1, 415 aa)
- Psd, Phosphatidylserine decarboxylase (COG0688; EC 4.1.1.65): RAHAQ_RS02090 (WP_013573754.1, 325 aa)
- PgsA, Phosphatidylglycerophosphate synthase (COG0558; EC 2.7.8.5): RAHAQ_RS14885 (WP_013576294.1, 182 aa)
- PgpA, Phosphatidylglycerophosphatase A (COG1267; EC 3.1.3.27): RAHAQ_RS16750 (WP_015690311.1, 164 aa)
- PgpB, Membrane-associated phospholipid phosphatase (COG0671; EC 3.1.3.27): RAHAQ_RS02725 (WP_013573879.1, 232 aa), RAHAQ_RS12725 (WP_013575871.1, 201 aa), RAHAQ_RS12910 (WP_013575908.1, 251 aa), RAHAQ_RS22285 (WP_013577729.1, 245 aa)
